# RNA processing > RNA modification > tRNA methylation > TRM6-TRM61 tRNA adenosine-methyltransferase complex > component TRM6

Organism: Dioscorea dumetorum
Source: MapMan bin assignment (PLAZA 5.0)

Genes assigned to this bin (1):
- DDU002G0083

Identifier: 16.5.7.1.2
Parent bin: RNA processing > RNA modification > tRNA methylation > TRM6-TRM61 tRNA adenosine-methyltransferase complex
